Organism: Eudyptula minor. Proteins placed by automatic annotation (unreviewed entries).

Member: 4-hydroxybenzoate polyprenyltransferase (EC 2.5.1.39). Genes: UBIAD1 (FQV19_0009164, A0A8J4K1H8)
  menadiol + (2E,6E,10E)-geranylgeranyl diphosphate = menaquinol-4 + diphosphate [RHEA:74083]
  all-trans-decaprenyl diphosphate + 4-hydroxybenzoate = 4-hydroxy-3-(all-trans-decaprenyl)benzoate + diphosphate [RHEA:44564]

Pathway: menaquinone biosynthesis (quinol/quinone metabolism) in Eudyptula minor.
